Aromatic Compounds Degradation, B Ketoadipate pathway in Rhodococcus coprophilus NBRC 100603
Subsystem of EMBL GEMs Rhodococcus coprophilus NBRC 100603, a genome-scale metabolic model of Rhodococcus coprophilus NBRC 100603. It holds 7 reactions and 8 genes.
The model file names no subsystems; reactions are grouped by the subsystem or pathway that their identifiers have in BiGG, VMH, KEGG or MetaCyc, so a group may be only a fragment of its pathway.

- H+ + NADH + O2 + Benzoate → NAD+ + Cis-1,2-Dihydroxycyclohexa-3,5-diene-1-carboxylate in the cytosol. Benzoate 1,2-dioxygenase (EC 1.14.12.10), encoded by (WP_072700668.1 and WP_072700670.1) or (WP_072700666.1 and WP_072700668.1 and WP_072700670.1).
- NAD+ + Cis-1,2-Dihydroxycyclohexa-3,5-diene-1-carboxylate → CO2 + NADH + Catechol in the cytosol. 1,2-dihydrodihydroxybenzoate dehydrogenase (EC 1.3.1.25), encoded by WP_072700672.1.
- O2 + Catechol → 2 H+ + Cis,cis-Muconate in the cytosol. Catechol 1,2-dioxygenase; (EC 1.13.11.1), encoded by WP_072700662.1.
- H+ + Cis,cis-Muconate ⇌ Mucolactone in the cytosol. Muconate cycloisomerase (EC 5.5.1.1), encoded by WP_072700660.1.
- Mucolactone ⇌ 5-Oxo-4,5-dihydrofuran-2-acetate in the cytosol. Mucolactone isomerase (EC 5.3.3.4), encoded by WP_072700658.1.
- H2O + 5-Oxo-4,5-dihydrofuran-2-acetate → H+ + 3-Oxoadipate in the cytosol. 3-oxoadipate enol-lactone hydrolase (EC 3.1.1.24), encoded by WP_072700627.1.
- Succinyl-CoA + 3-Oxoadipate → 3-Oxoadipyl-CoA + Succinate in the cytosol. 3-oxoadipate CoA-transferase (EC 2.8.3.6), no gene assigned.